Carbohydrate metabolism > oxidative pentose phosphate pathway > non-oxidative phase > ribulose-phosphate 3-epimerase
Davidia involucrata, MapMan bin assignment (PLAZA 5.0)

Identifier: 3.9.2.2
Parent bin: Carbohydrate metabolism > oxidative pentose phosphate pathway > non-oxidative phase

Genes assigned to this bin (2):
- Dinv25670
- Dinv33352
